Organism: Candidatus Syntrophocurvum alkaliphilum. Proteins placed by automatic annotation (unreviewed entries).

Member: beta-ketoacyl-[acyl-carrier-protein] synthase III (EC 2.3.1.180); branched-chain beta-ketoacyl-[acyl-carrier-protein] synthase (EC 2.3.1.300). Genes: fabH (SYNTR_0123, A0A6I6D5S1)
  malonyl-[ACP] + acetyl-CoA + H(+) = 3-oxobutanoyl-[ACP] + CO2 + CoA [RHEA:12080]
  2-methylpropanoyl-CoA + malonyl-[ACP] + H(+) = 4-methyl-3-oxopentanoyl-[ACP] + CO2 + CoA [RHEA:42268]
  3-methylbutanoyl-CoA + malonyl-[ACP] + H(+) = 5-methyl-3-oxohexanoyl-[ACP] + CO2 + CoA [RHEA:42272]
  (2S)-2-methylbutanoyl-CoA + malonyl-[ACP] + H(+) = (4S)-4-methyl-3-oxohexanoyl-[ACP] + CO2 + CoA [RHEA:42276]
Member: 3-oxoacyl-[acyl-carrier-protein] reductase (EC 1.1.1.100). Genes: SYNTR_0120 (A0A6I6D5X6)
  a (3R)-hydroxyacyl-[ACP] + NADP(+) = a 3-oxoacyl-[ACP] + NADPH + H(+) [RHEA:17397]
Member: beta-ketoacyl-[acyl-carrier-protein] synthase I (EC 2.3.1.41); beta-ketoacyl-[acyl-carrier-protein] synthase II (EC 2.3.1.179). Genes: SYNTR_0118 (A0A6I6DDU6)
  a fatty acyl-[ACP] + malonyl-[ACP] + H(+) = a 3-oxoacyl-[ACP] + holo-[ACP] + CO2 [RHEA:22836]
  (9Z)-hexadecenoyl-[ACP] + malonyl-[ACP] + H(+) = 3-oxo-(11Z)-octadecenoyl-[ACP] + holo-[ACP] + CO2 [RHEA:55040]
Other members. Genes: acpP (SYNTR_0494, A0A6I6D9D8), acpP (SYNTR_0119, A0A6I6DCW5), SYNTR_0365 (A0A6I6DEJ0)

Pathway: fatty acid biosynthesis (lipid metabolism) in Candidatus Syntrophocurvum alkaliphilum.
